# Pinene, camphor and geraniol degradation - Streptomyces cynarae
KEGG pathway scyn00907
Organism: Streptomyces cynarae (Prokaryotes > Bacteria > Actinomycetota > Streptomyces)
Projected from a reference pathway through KEGG orthologs, so not all of it need apply to this organism.
Class: Metabolism > Metabolism of terpenoids and polyketides

Reactions:
- 3-Hydroxy-3-(4-methylpent-3-en-1-yl)glutaryl-CoA => 7-Methyl-3-oxo-6-octenoyl-CoA. 3-Hydroxy-3-(4-methylpent-3-en-1-yl)glutaryl-CoA <=> 7-Methyl-3-oxo-6-octenoyl-CoA + Acetate (R08090, EC 4.1.3.4). Catalysed by hydroxymethylglutaryl-CoA lyase: N8I84_15320.
- 7-Methyl-3-oxo-6-octenoyl-CoA => 5-Methylhex-4-enoyl-CoA. 7-Methyl-3-oxo-6-octenoyl-CoA + CoA <=> 5-Methylhex-4-enoyl-CoA + Acetyl-CoA (R08091, EC 2.3.1.16). Catalysed by acetyl-CoA acyltransferase: N8I84_07240, N8I84_11290, N8I84_12965, N8I84_30270.
- (2E)-5-Methylhexa-2,4-dienoyl-CoA => 3-Hydroxy-5-methylhex-4-enoyl-CoA. (2E)-5-Methylhexa-2,4-dienoyl-CoA + H2O <=> 3-Hydroxy-5-methylhex-4-enoyl-CoA (R08093, EC 4.2.1.17). Catalysed by enoyl-CoA hydratase: N8I84_03730, N8I84_27575; 3-hydroxyacyl-CoA dehydrogenase / enoyl-CoA hydratase / 3-hydroxybutyryl-CoA epimerase: N8I84_34125.
- 3-Hydroxy-5-methylhex-4-enoyl-CoA => 5-Methyl-3-oxo-4-hexenoyl-CoA. 3-Hydroxy-5-methylhex-4-enoyl-CoA + NAD+ <=> 5-Methyl-3-oxo-4-hexenoyl-CoA + NADH + H+ (R08094, EC 1.1.1.35). Catalysed by 3-hydroxyacyl-CoA dehydrogenase / enoyl-CoA hydratase / 3-hydroxybutyryl-CoA epimerase: N8I84_34125.
- 5-Methyl-3-oxo-4-hexenoyl-CoA => 3-Methylcrotonyl-CoA. 5-Methyl-3-oxo-4-hexenoyl-CoA + CoA <=> 3-Methylcrotonyl-CoA + Acetyl-CoA (R08095, EC 2.3.1.16). Catalysed by acetyl-CoA acyltransferase: N8I84_07240, N8I84_11290, N8I84_12965, N8I84_30270.
- cis-2-Methyl-5-isopropylhexa-2,5-dienoyl-CoA => 3-Hydroxy-2,6-dimethyl-5-methylene-heptanoyl-CoA. cis-2-Methyl-5-isopropylhexa-2,5-dienoyl-CoA + H2O <=> 3-Hydroxy-2,6-dimethyl-5-methylene-heptanoyl-CoA (R06411, EC 4.2.1.17). Catalysed by enoyl-CoA hydratase: N8I84_03730, N8I84_27575; 3-hydroxyacyl-CoA dehydrogenase / enoyl-CoA hydratase / 3-hydroxybutyryl-CoA epimerase: N8I84_34125.
- trans-2-Methyl-5-isopropylhexa-2,5-dienoyl-CoA => 3-Hydroxy-2,6-dimethyl-5-methylene-heptanoyl-CoA. trans-2-Methyl-5-isopropylhexa-2,5-dienoyl-CoA + H2O <=> 3-Hydroxy-2,6-dimethyl-5-methylene-heptanoyl-CoA (R06412, EC 4.2.1.17). Catalysed by enoyl-CoA hydratase: N8I84_03730, N8I84_27575; 3-hydroxyacyl-CoA dehydrogenase / enoyl-CoA hydratase / 3-hydroxybutyryl-CoA epimerase: N8I84_34125.
